Organism: Alcaligenes pakistanensis. Proteins placed by automatic annotation (unreviewed entries).

Sub-pathway: CDP-diacylglycerol from sn-glycerol 3-phosphate
Step 3 of 3: phosphatidate cytidylyltransferase (EC 2.7.7.41). Genes: cdsA (GCM10010096_01600, A0A8H9IFU2)
  a 1,2-diacyl-sn-glycero-3-phosphate + CTP + H(+) = a CDP-1,2-diacyl-sn-glycerol + diphosphate [RHEA:16229]

Pathway: CDP-diacylglycerol biosynthesis (phospholipid metabolism) in Alcaligenes pakistanensis.
